GMP biosynthesis in Thermoleptolyngbya sichuanensis A183

Class: Purine metabolism. Proteins placed by automatic annotation (unreviewed entries).

Sub-pathway: GMP from XMP (L-Gln route)
Step 1 of 1: GMP synthase (glutamine-hydrolyzing) (EC 6.3.5.2). Genes: guaA (HPC62_04305, A0A6M8BPZ2)
  XMP + L-glutamine + ATP + H2O = GMP + L-glutamate + AMP + diphosphate + 2 H(+) [RHEA:11680]
